Organism: Brachypodium distachyon
Source: MapMan bin assignment (PLAZA 5.0)

Genes assigned to this bin (1):
- LOC100834125 (nucleoprotein TPR)

MapMan bin: Vesicle trafficking > post-Golgi trafficking > target membrane fusion > regulation > tethering factor (TNO1)
Identifier: 22.3.5.2.2
Parent bin: Vesicle trafficking > post-Golgi trafficking > target membrane fusion > regulation
